Pathway: Lysine biosynthesis - Agrilutibacter terrestris
KEGG pathway lsx00300
Organism: Agrilutibacter terrestris (Prokaryotes > Bacteria > other Gammaproteobacteria > Agrilutibacter)
Genes are placed on KEGG's reference pathway by orthology. The organism may not use every step.
Class: Metabolism > Amino acid metabolism

Lysine biosynthesis, succinyl-DAP pathway, aspartate => lysine (module M00016, complete in this genome)
1. L-Aspartate => 4-Phospho-L-aspartate. ATP + L-Aspartate <=> ADP + 4-Phospho-L-aspartate (R00480, EC 2.7.2.4). Catalysed by bifunctional aspartokinase / homoserine dehydrogenase 1: thrA (H8B22_04870); bifunctional diaminopimelate decarboxylase / aspartate kinase: H8B22_02555.
2. 4-Phospho-L-aspartate => L-Aspartate 4-semialdehyde. L-Aspartate 4-semialdehyde + Orthophosphate + NADP+ <=> 4-Phospho-L-aspartate + NADPH + H+ (R02291, EC 1.2.1.11). Catalysed by aspartate-semialdehyde dehydrogenase: H8B22_12965.
3. L-Aspartate 4-semialdehyde => (2S,4S)-4-Hydroxy-2,3,4,5-tetrahydrodipicolinate. L-Aspartate 4-semialdehyde + Pyruvate <=> (2S,4S)-4-Hydroxy-2,3,4,5-tetrahydrodipicolinate + H2O (R10147, EC 4.3.3.7). Catalysed by 4-hydroxy-tetrahydrodipicolinate synthase: H8B22_12735.
4. (2S,4S)-4-Hydroxy-2,3,4,5-tetrahydrodipicolinate => 2,3,4,5-Tetrahydrodipicolinate. 2,3,4,5-Tetrahydrodipicolinate + NAD+ + H2O <=> (2S,4S)-4-Hydroxy-2,3,4,5-tetrahydrodipicolinate + NADH + H+ (R04198, EC 1.17.1.8). Catalysed by 4-hydroxy-tetrahydrodipicolinate reductase: H8B22_00320. Alternatively: 2,3,4,5-Tetrahydrodipicolinate + NADP+ + H2O <=> (2S,4S)-4-Hydroxy-2,3,4,5-tetrahydrodipicolinate + NADPH + H+ (R04199, EC 1.17.1.8). Catalysed by 4-hydroxy-tetrahydrodipicolinate reductase: H8B22_00320.
5. 2,3,4,5-Tetrahydrodipicolinate => N-Succinyl-2-L-amino-6-oxoheptanedioate. Succinyl-CoA + 2,3,4,5-Tetrahydrodipicolinate + H2O <=> CoA + N-Succinyl-2-L-amino-6-oxoheptanedioate (R04365, EC 2.3.1.117). Catalysed by 2,3,4,5-tetrahydropyridine-2,6-dicarboxylate N-succinyltransferase: dapD (H8B22_12330).
6. N-Succinyl-2-L-amino-6-oxoheptanedioate <=> N-Succinyl-LL-2,6-diaminoheptanedioate. N-Succinyl-LL-2,6-diaminoheptanedioate + 2-Oxoglutarate <=> N-Succinyl-2-L-amino-6-oxoheptanedioate + L-Glutamate (R04475, EC 2.6.1.17). Catalysed by acetylornithine/N-succinyldiaminopimelate aminotransferase: H8B22_04710.
7. N-Succinyl-LL-2,6-diaminoheptanedioate => LL-2,6-Diaminoheptanedioate. N-Succinyl-LL-2,6-diaminoheptanedioate + H2O <=> Succinate + LL-2,6-Diaminoheptanedioate (R02734, EC 3.5.1.18). Catalysed by succinyl-diaminopimelate desuccinylase: dapE (H8B22_12340).
8. LL-2,6-Diaminoheptanedioate <=> meso-2,6-Diaminoheptanedioate (R02735, EC 5.1.1.7). Catalysed by diaminopimelate epimerase: H8B22_09045.
9. meso-2,6-Diaminoheptanedioate => L-Lysine. meso-2,6-Diaminoheptanedioate <=> L-Lysine + CO2 (R00451, EC 4.1.1.20). Catalysed by bifunctional diaminopimelate decarboxylase / aspartate kinase: H8B22_02555.

Further reactions
* meso-2,6-Diaminoheptanedioate => UDP-N-acetylmuramoyl-L-alanyl-gamma-D-glutamyl-meso-2,6-diaminopimelate. ATP + UDP-N-acetylmuramoyl-L-alanyl-D-glutamate + meso-2,6-Diaminoheptanedioate <=> ADP + Orthophosphate + UDP-N-acetylmuramoyl-L-alanyl-gamma-D-glutamyl-meso-2,6-diaminopimelate (R02788, EC 6.3.2.13). Catalysed by UDP-N-acetylmuramoyl-L-alanyl-D-glutamate--2,6-diaminopimelate ligase: H8B22_03780.
* UDP-N-acetylmuramoyl-L-alanyl-gamma-D-glutamyl-meso-2,6-diaminopimelate => UDP-N-acetylmuramoyl-L-alanyl-D-glutamyl-6-carboxy-L-lysyl-D-alanyl-D-alanine. ATP + UDP-N-acetylmuramoyl-L-alanyl-gamma-D-glutamyl-meso-2,6-diaminopimelate + D-Alanyl-D-alanine <=> ADP + Orthophosphate + UDP-N-acetylmuramoyl-L-alanyl-D-glutamyl-6-carboxy-L-lysyl-D-alanyl-D-alanine (R04617, EC 6.3.2.10). Catalysed by UDP-N-acetylmuramoyl-tripeptide--D-alanyl-D-alanine ligase: H8B22_03775.
* L-Homoserine <=> L-Aspartate 4-semialdehyde. L-Homoserine + NAD+ <=> L-Aspartate 4-semialdehyde + NADH + H+ (R01773, EC 1.1.1.3). Catalysed by homoserine dehydrogenase: H8B22_03005; bifunctional aspartokinase / homoserine dehydrogenase 1: thrA.
* L-Homoserine <=> L-Aspartate 4-semialdehyde. L-Homoserine + NADP+ <=> L-Aspartate 4-semialdehyde + NADPH + H+ (R01775, EC 1.1.1.3). Catalysed by homoserine dehydrogenase: H8B22_03005; bifunctional aspartokinase / homoserine dehydrogenase 1: thrA.

Compounds on the reference map, across all species
Acetyl-CoA; 2-Oxoglutarate; L-Lysine; L-Aspartate; L-Homoserine; 2-Oxoadipate; L-Aspartate 4-semialdehyde; N6-(L-1,3-Dicarboxypropyl)-L-lysine; LL-2,6-Diaminoheptanedioate; meso-2,6-Diaminoheptanedioate; L-2-Aminoadipate; (R)-2-Hydroxybutane-1,2,4-tricarboxylate; 4-Phospho-L-aspartate; L-2-Amino-6-oxoheptanedioate; 2,3,4,5-Tetrahydrodipicolinate; (Z)-But-1-ene-1,2,4-tricarboxylate; L-2-Aminoadipate 6-semialdehyde; N6-Acetyl-LL-2,6-diaminoheptanedioate; N-Succinyl-LL-2,6-diaminoheptanedioate; N-Succinyl-2-L-amino-6-oxoheptanedioate; UDP-N-acetylmuramoyl-L-alanyl-gamma-D-glutamyl-meso-2,6-diaminopimelate; UDP-N-acetylmuramoyl-L-alanyl-D-glutamyl-6-carboxy-L-lysyl-D-alanyl-D-alanine; alpha-Aminoadipoyl-S-acyl enzyme; N-Acetyl-L-2-amino-6-oxopimelate; L-2-Aminoadipate adenylate; Homoisocitrate; L-Pyrrolysine; LysW-gamma-L-alpha-aminoadipate; LysW-gamma-L-alpha-aminoadipyl 6-phosphate; LysW-gamma-L-alpha-aminoadipate 6-semialdehyde; LysW-gamma-L-lysine; (2S,4S)-4-Hydroxy-2,3,4,5-tetrahydrodipicolinate; (2R,3R)-3-Methylornithine; (2R,3R)-3-Methylornithinyl-N6-lysine; (2R,3R)-3-Methylglutamyl-5-semialdehyde-N6-lysine

Modules complete in this genome
* Lysine biosynthesis, succinyl-DAP pathway, aspartate => lysine (M00016)

Related pathways
* Glycolysis / Gluconeogenesis; Citrate cycle (TCA cycle); Alanine, aspartate and glutamate metabolism; Glycine, serine and threonine metabolism; Lysine degradation; Peptidoglycan biosynthesis; Pyruvate metabolism
